Methylglyoxal degradation in Thiocapsa rosea

Class: Secondary metabolite metabolism. Proteins placed by automatic annotation (unreviewed entries).

Sub-pathway: (R)-lactate from methylglyoxal
Step 2 of 2: hydroxyacylglutathione hydrolase (EC 3.1.2.6). Genes: gloB (BDD21_2517, A0A495V8P3)
  an S-(2-hydroxyacyl)glutathione + H2O = a 2-hydroxy carboxylate + glutathione + H(+) [RHEA:21864]
